Tetrahydrofolate biosynthesis in Ruminococcus flavefaciens 007c

Class: Cofactor biosynthesis. Proteins placed by automatic annotation (unreviewed entries).

Sub-pathway: 2-amino-4-hydroxy-6-hydroxymethyl-7,8-dihydropteridine diphosphate from 7,8-dihydroneopterin triphosphate
Step 4 of 4: 2-amino-4-hydroxy-6-hydroxymethyldihydropteridine diphosphokinase (EC 2.7.6.3); dihydroneopterin aldolase (EC 4.1.2.25). Genes: RF007C_13135 (W7UB47)
  6-hydroxymethyl-7,8-dihydropterin + ATP = (7,8-dihydropterin-6-yl)methyl diphosphate + AMP + H(+) [RHEA:11412]
  7,8-dihydroneopterin = 6-hydroxymethyl-7,8-dihydropterin + glycolaldehyde [RHEA:10540]

Sub-pathway: 7,8-dihydrofolate from 2-amino-4-hydroxy-6-hydroxymethyl-7,8-dihydropteridine diphosphate and 4-aminobenzoate
Step 1 of 2: dihydropteroate synthase (EC 2.5.1.15). Genes: RF007C_13140 (W7UVE5)
  (7,8-dihydropterin-6-yl)methyl diphosphate + 4-aminobenzoate = 7,8-dihydropteroate + diphosphate [RHEA:19949]

Sub-pathway: 5,6,7,8-tetrahydrofolate from 7,8-dihydrofolate
Step 1 of 1: dihydrofolate reductase (EC 1.5.1.3). Genes: RF007C_13130 (W7UTZ5)
  (6S)-5,6,7,8-tetrahydrofolate + NADP(+) = 7,8-dihydrofolate + NADPH + H(+) [RHEA:15009]
